Biotin metabolism - Purpureocillium lilacinum
KEGG pathway plj00780
Organism: Purpureocillium lilacinum (Eukaryotes > Fungi > Ascomycetes > Sordariomycetes)
Derived from the reference map by orthology, which does not show that the pathway is active here.
Class: Metabolism > Metabolism of cofactors and vitamins

Biotin biosynthesis, pimeloyl-ACP/CoA => biotin (module M00123, complete in this genome):
Step 1: Pimeloyl-[acyl-carrier protein] => 8-Amino-7-oxononanoate. Pimeloyl-[acyl-carrier protein] + L-Alanine <=> 8-Amino-7-oxononanoate + Acyl-carrier protein + CO2 (R10124, EC 2.3.1.47). Catalysed by 8-amino-7-oxononanoate synthase: PLICBS_007552 (28886041), PLICBS_006374 (28892602).
Step 2: New starting compound: Pimeloyl-CoA => 8-Amino-7-oxononanoate. Pimeloyl-CoA + L-Alanine <=> 8-Amino-7-oxononanoate + CoA + CO2 (R03210, EC 2.3.1.47). Catalysed by 8-amino-7-oxononanoate synthase: PLICBS_007552, PLICBS_006374.
Step 3: 8-Amino-7-oxononanoate => 7,8-Diaminononanoate. S-Adenosyl-L-methionine + 8-Amino-7-oxononanoate <=> S-Adenosyl-4-methylthio-2-oxobutanoate + 7,8-Diaminononanoate (R03231, EC 2.6.1.62). Catalysed by bifunctional dethiobiotin synthetase / spermidine---8-amino-7-oxononanoate transaminase: PLICBS_007553 (28886042).
Step 4: 7,8-Diaminononanoate => Dethiobiotin. ATP + 7,8-Diaminononanoate + CO2 <=> ADP + Orthophosphate + Dethiobiotin (R03182, EC 6.3.3.3). Catalysed by bifunctional dethiobiotin synthetase / spermidine---8-amino-7-oxononanoate transaminase: PLICBS_007553.
Step 5: Dethiobiotin => Biotin. Dethiobiotin + Sulfur donor + 2 S-Adenosyl-L-methionine + 2 e- + 2 H+ <=> Biotin + 2 L-Methionine + 2 5'-Deoxyadenosine (R01078, EC 2.8.1.6). Catalysed by biotin synthase: PLICBS_007551 (28886040).

Further reactions:
  Malonyl-[acp] methyl ester => 3-Ketoglutaryl-[acp] methyl ester. Malonyl-[acp] methyl ester + Malonyl-[acyl-carrier protein] <=> 3-Ketoglutaryl-[acp] methyl ester + CO2 + Acyl-carrier protein (R10115, EC 2.3.1.179). Catalysed by 3-oxoacyl-[acyl-carrier-protein] synthase II: PLICBS_003052 (28887827).
  3-Ketoglutaryl-[acp] methyl ester => 3-Hydroxyglutaryl-[acp] methyl ester. 3-Ketoglutaryl-[acp] methyl ester + NADPH + H+ <=> 3-Hydroxyglutaryl-[acp] methyl ester + NADP+ (R10116, EC 1.1.1.100). Catalysed by 3-oxoacyl-[acyl-carrier protein] reductase: PLICBS_001770 (28882179), PLICBS_003270 (28888058), PLICBS_008704 (28889883), PLICBS_009895 (28893141), PLICBS_006711 (28893223), PLICBS_000030 (90642455).
  Glutaryl-[acp] methyl ester => 3-Ketopimeloyl-[acp] methyl ester. Glutaryl-[acp] methyl ester + Malonyl-[acyl-carrier protein] <=> 3-Ketopimeloyl-[acp] methyl ester + CO2 + Acyl-carrier protein (R10119, EC 2.3.1.179). Catalysed by 3-oxoacyl-[acyl-carrier-protein] synthase II: PLICBS_003052.
  3-Ketopimeloyl-[acp] methyl ester => 3-Hydroxypimeloyl-[acp] methyl ester. 3-Ketopimeloyl-[acp] methyl ester + NADPH + H+ <=> 3-Hydroxypimeloyl-[acp] methyl ester + NADP+ (R10120, EC 1.1.1.100). Catalysed by 3-oxoacyl-[acyl-carrier protein] reductase: PLICBS_001770, PLICBS_003270, PLICBS_008704, PLICBS_009895, PLICBS_006711, PLICBS_000030.
  8-Amino-7-(carboxyamino)nonanoate => Dethiobiotin. 8-Amino-7-(carboxyamino)nonanoate + ATP <=> Dethiobiotin + ADP + Orthophosphate (R12934, EC 6.3.3.3). Catalysed by bifunctional dethiobiotin synthetase / spermidine---8-amino-7-oxononanoate transaminase: PLICBS_007553.
  8-Amino-7-oxononanoate => 7,8-Diaminononanoate. Spermidine + 8-Amino-7-oxononanoate <=> N-(3-Aminopropyl)-4-aminobutanal + 7,8-Diaminononanoate (R13517, EC 2.6.1.127). Catalysed by bifunctional dethiobiotin synthetase / spermidine---8-amino-7-oxononanoate transaminase: PLICBS_007553.
  Biotin => Biotinyl-5'-AMP. ATP + Biotin <=> Diphosphate + Biotinyl-5'-AMP (R01074, EC 6.3.4.10, 6.3.4.11, 6.3.4.15, 6.3.4.9). Catalysed by biotin---protein ligase: PLICBS_005936 (28884721).
  Biotinyl-5'-AMP => Holo-[carboxylase]. Biotinyl-5'-AMP + Apo-[carboxylase] <=> AMP + Holo-[carboxylase] (R05145, EC 6.3.4.10, 6.3.4.11, 6.3.4.15, 6.3.4.9). Catalysed by biotin---protein ligase: PLICBS_005936.

Modules complete in this genome:
  Biotin biosynthesis, pimeloyl-ACP/CoA => biotin (M00123)
